Organism: Vibrio azureus NBRC 104587. Proteins placed by automatic annotation (unreviewed entries).

Sub-pathway: L-seryl-tRNA(Sec) from L-serine and tRNA(Sec)
Step 1 of 1: serine--tRNA ligase (EC 6.1.1.11). Genes: serS (VAZ01S_029_00080, U3CBK0)
  tRNA(Sec) + L-serine + ATP = L-seryl-tRNA(Sec) + AMP + diphosphate + H(+) [RHEA:42580]
  tRNA(Ser) + L-serine + ATP = L-seryl-tRNA(Ser) + AMP + diphosphate + H(+) [RHEA:12292]

Pathway: selenocysteinyl-tRNA(Sec) biosynthesis (aminoacyl-trna biosynthesis) in Vibrio azureus NBRC 104587.
